N-acetylmuramate degradation in Paenibacillus wynnii

Class: Amino-sugar metabolism. Proteins placed by automatic annotation (unreviewed entries).

Member: N-acetylmuramic acid 6-phosphate etherase (EC 4.2.1.126). Genes: murQ (PWYN_26360, A0A098M7Q9)
  N-acetyl-D-muramate 6-phosphate + H2O = N-acetyl-D-glucosamine 6-phosphate + (R)-lactate [RHEA:26410]
